Pathway: Homologous recombination - Flavobacterium cupriresistens
KEGG pathway fcg03440
Organism: Flavobacterium cupriresistens (Prokaryotes > Bacteria > Bacteroidota > Flavobacterium)
Derived from the reference map by orthology, which does not show that the pathway is active here.
Class: Genetic Information Processing > Replication and repair

## Genes
* recJ (LNP23_03045): (GenBank) single-stranded-DNA-specific exonuclease RecJ [K07462; EC 3.1.-.-]
* ssb (LNP23_04075): (GenBank) single-stranded DNA-binding protein [K03111]
* ssb (LNP23_07555): (GenBank) single-stranded DNA-binding protein [K03111]
* LNP23_21120: single-stranded DNA-binding protein [K03111]
* recF (LNP23_01055): (GenBank) DNA replication and repair protein RecF [K03629]
* recO (LNP23_03375): (GenBank) DNA repair protein RecO [K03584]
* recR (LNP23_01785): (GenBank) recombination mediator RecR [K06187]
* recA (LNP23_04530): (GenBank) recombinase RecA [K03553]
* polA (LNP23_07950): (GenBank) DNA polymerase I [K02335; EC 2.7.7.7]
* ruvA (LNP23_08145): (GenBank) Holliday junction branch migration protein RuvA [K03550]
* ruvB (LNP23_08120): (GenBank) Holliday junction branch migration DNA helicase RuvB [K03551; EC 5.6.2.4]
* ruvC (LNP23_06725): (GenBank) crossover junction endodeoxyribonuclease RuvC [K01159; EC 3.1.21.10]
* LNP23_10775: putative DNA binding domain-containing protein [K03655; EC 5.6.2.4]
* recG (LNP23_16175): (GenBank) ATP-dependent DNA helicase RecG [K03655; EC 5.6.2.4]
* dnaE (LNP23_06370): (GenBank) DNA polymerase III subunit alpha [K02337; EC 2.7.7.7]
* dnaE (LNP23_10035): (GenBank) DNA polymerase III subunit alpha [K02337; EC 2.7.7.7]
* dnaN (LNP23_15080): (GenBank) DNA polymerase III subunit beta [K02338; EC 2.7.7.7]
* dnaX (LNP23_18905): (GenBank) DNA polymerase III subunit gamma/tau [K02343; EC 2.7.7.7]
* holA (LNP23_16080): (GenBank) DNA polymerase III subunit delta [K02340; EC 2.7.7.7]
* LNP23_04515: DNA polymerase III subunit delta' [K02341; EC 2.7.7.7]
* LNP23_09815: 3'-5' exonuclease [K02342; EC 2.7.7.7]
* LNP23_10030: GIY-YIG nuclease family protein [K02342; EC 2.7.7.7]
* LNP23_14330: GIY-YIG nuclease family protein [K02342; EC 2.7.7.7]
* LNP23_15570: 3'-5' exonuclease [K02342; EC 2.7.7.7]
* LNP23_22435: 3'-5' exonuclease [K02342; EC 2.7.7.7]
* priA (LNP23_14175): (GenBank) primosomal protein N' [K04066; EC 5.6.2.4]
